A KEGG organism pathway
Organism: Rhizobium indicum (Prokaryotes > Bacteria > Alphaproteobacteria > Rhizobium)
The steps and any description are KEGG's general ones. This genome's genes are matched to them by orthology.

[Reactions]
- L-Asparaginyl-tRNA(Asn) => L-Aspartyl-tRNA(Asn). L-Asparaginyl-tRNA(Asn) + L-Glutamate + Orthophosphate + ADP <=> L-Aspartyl-tRNA(Asn) + L-Glutamine + ATP + H2O (R04212, EC 6.3.5.6). Catalysed by aspartyl-tRNA(Asn)/glutamyl-tRNA(Gln) amidotransferase subunit A: gatA (FFM53_002790), FFM53_012150, FFM53_028220, FFM53_030010; aspartyl-tRNA(Asn)/glutamyl-tRNA(Gln) amidotransferase subunit B: gatB (FFM53_002765); aspartyl-tRNA(Asn)/glutamyl-tRNA(Gln) amidotransferase subunit C: gatC (FFM53_002795).
- Glutaminyl-tRNA => L-Glutamyl-tRNA(Gln). Glutaminyl-tRNA + L-Glutamate + Orthophosphate + ADP <=> L-Glutamyl-tRNA(Gln) + L-Glutamine + ATP + H2O (R03905, EC 6.3.5.7). Catalysed by aspartyl-tRNA(Asn)/glutamyl-tRNA(Gln) amidotransferase subunit A: gatA, FFM53_012150, FFM53_028220, FFM53_030010; aspartyl-tRNA(Asn)/glutamyl-tRNA(Gln) amidotransferase subunit B: gatB; aspartyl-tRNA(Asn)/glutamyl-tRNA(Gln) amidotransferase subunit C: gatC.
- L-Glutamate => L-Glutamyl-tRNA(Glu). tRNA(Glu) + L-Glutamate + ATP <=> L-Glutamyl-tRNA(Glu) + Diphosphate + AMP (R05578, EC 6.1.1.17). Catalysed by glutamyl-tRNA synthetase: FFM53_016255.

[Other genes on the map]
- FFM53_012780: tRNA-Ala [K14218]
- FFM53_013010: tRNA-Ala [K14218]
- FFM53_015680: tRNA-Ala [K14218]
- FFM53_017675: tRNA-Ala [K14218]
- FFM53_002555: tRNA-Arg [K14219]
- FFM53_010940: tRNA-Arg [K14219]
- FFM53_015215: tRNA-Arg [K14219]
- FFM53_018950: tRNA-Arg [K14219]
- FFM53_003075: tRNA-Asn [K14220]
- FFM53_004440: tRNA-Asp [K14221]
- FFM53_004445: tRNA-Asp [K14221]
- FFM53_003055: tRNA-Cys [K14222]
- FFM53_007765: tRNA-Gln [K14223]
- FFM53_009000: tRNA-Gln [K14223]
- FFM53_002590: tRNA-Glu [K14224]
- FFM53_002595: tRNA-Glu [K14224]
- FFM53_002670: tRNA-Glu [K14224]
- FFM53_004000: tRNA-Gly [K14225]
- FFM53_010430: tRNA-Gly [K14225]
- FFM53_014150: tRNA-Gly [K14225]
- FFM53_009235: tRNA-His [K14226]
- FFM53_013015: tRNA-Ile [K14227]
- FFM53_015675: tRNA-Ile [K14227]
- FFM53_017670: tRNA-Ile [K14227]
- FFM53_000810: tRNA-Leu [K14228]
- FFM53_002865: tRNA-Leu [K14228]
- FFM53_003440: tRNA-Leu [K14228]
- FFM53_012040: tRNA-Leu [K14228]
- FFM53_015530: tRNA-Leu [K14228]
- FFM53_002050: tRNA-Lys [K14229]
- FFM53_021970: tRNA-Lys [K14229]
- FFM53_012995: tRNA-Met [K14230]
- FFM53_015695: tRNA-Met [K14230]
- FFM53_017435: tRNA-Met [K14230]
- FFM53_017690: tRNA-Met [K14230]
- FFM53_020485: tRNA-Ile [K14230]
- FFM53_010090: tRNA-Phe [K14231]
- FFM53_002565: tRNA-Pro [K14232]
- FFM53_004740: tRNA-Pro [K14232]
- FFM53_007700: tRNA-Pro [K14232]
- FFM53_001190: tRNA-Ser [K14233]
- FFM53_005525: tRNA-Ser [K14233]
- FFM53_012305: tRNA-Ser [K14233]
- FFM53_013655: tRNA-Ser [K14233]
- FFM53_004140: tRNA-Thr [K14234]
- FFM53_010140: tRNA-Thr [K14234]
- FFM53_010520: tRNA-Thr [K14234]
- FFM53_003985: tRNA-Trp [K14235]
- FFM53_004005: tRNA-Tyr [K14236]
- FFM53_004450: tRNA-Val [K14237]
- FFM53_016720: tRNA-Val [K14237]

Name of this pathway: Aminoacyl-tRNA biosynthesis - Rhizobium indicum
KEGG pathway rii00970
Class: Genetic Information Processing > Translation
